Organism: Struthidea cinerea. Proteins placed by automatic annotation (unreviewed entries).

Member: tetrahydrofolate synthase (EC 6.3.2.17). Genes: Fpgs (STRCIN_R00396, A0A7K8FJI5)
  (6S)-5,6,7,8-tetrahydrofolyl-(gamma-L-Glu)(n) + L-glutamate + ATP = (6S)-5,6,7,8-tetrahydrofolyl-(gamma-L-Glu)(n+1) + ADP + phosphate + H(+) [RHEA:10580]

Pathway: tetrahydrofolylpolyglutamate biosynthesis (cofactor biosynthesis) in Struthidea cinerea.
